Lipoteichoic acid biosynthesis in Adlercreutzia mucosicola

Class: Cell wall biogenesis. Proteins placed by automatic annotation (unreviewed entries).

Other members. Genes: dltC (GKZ27_06335, A0A6N8JMG9)
